RNA processing > RNA surveillance > exosome complex > EXO9 core complex > component RRP45
Acer truncatum, MapMan bin assignment (PLAZA 5.0)

Identifier: 16.4.1.1.5
Parent bin: RNA processing > RNA surveillance > exosome complex > EXO9 core complex

Genes assigned to this bin (2):
- Atru.chr3.2657
- Atru.chr3.2652
